L-asparagine biosynthesis in Phocaeicola vulgatus CL09T03C04

Class: Amino-acid biosynthesis. Proteins placed by automatic annotation (unreviewed entries).

Sub-pathway: L-asparagine from L-aspartate (ammonia route)
Step 1 of 1: aspartate--ammonia ligase (EC 6.3.1.1). Genes: asnA (HMPREF1058_02478, I9U4Q7)
  L-aspartate + NH4(+) + ATP = L-asparagine + AMP + diphosphate + H(+) [RHEA:11372]
